# Protein translocation > chloroplast > inner envelope TIC translocation system > AAA-ATPase motor complex > FtsH12-FtsHi subcomplex

Organism: Carpinus fangiana
Source: MapMan bin assignment (PLAZA 5.0)

Protein translocation > chloroplast > inner envelope TIC translocation system > AAA-ATPase motor complex > FtsH12-FtsHi subcomplex > component FtsHi (1):
- Cfa003671

Identifier: 23.1.3.4.1
Parent bin: Protein translocation > chloroplast > inner envelope TIC translocation system > AAA-ATPase motor complex
Child terms with annotated genes: Protein translocation > chloroplast > inner envelope TIC translocation system > AAA-ATPase motor complex > FtsH12-FtsHi subcomplex > component FtsHi (1)
